MapMan bin: Multi-process regulation > phosphatidylinositol and inositol phosphate system > degradation > SAC phosphoinositide phosphatase activities > SAC-group-II  phosphoinositide 3-/4-phosphatase
Species: Lotus japonicus
Database: MapMan bin assignment (MapMan store resource 543)
Identifier: 27.6.2.6.2
Parent bin: Multi-process regulation > phosphatidylinositol and inositol phosphate system > degradation > SAC phosphoinositide phosphatase activities

Genes assigned to this bin (2):
- lotjagi2g1v0355700
- lotjagi1g1v0442800
